A KEGG organism pathway
Organism: Corynebacterium stationis (Prokaryotes > Bacteria > Actinomycetota > Corynebacterium)
Genes are placed on KEGG's reference pathway by orthology. The organism may not use every step.

## Reaction sequence 1
1) L-Glutamate => L-Glutamyl 5-phosphate. ATP + L-Glutamate <=> ADP + L-Glutamyl 5-phosphate (R00239, EC 2.7.2.11). Catalysed by glutamate 5-kinase: CSTAT_10190.
2) L-Glutamyl 5-phosphate => L-Glutamate 5-semialdehyde. L-Glutamate 5-semialdehyde + Orthophosphate + NADP+ <=> L-Glutamyl 5-phosphate + NADPH + H+ (R03313, EC 1.2.1.41). Catalysed by glutamate-5-semialdehyde dehydrogenase: CSTAT_10170.
3) L-Glutamate 5-semialdehyde <=> (S)-1-Pyrroline-5-carboxylate. L-Glutamate 5-semialdehyde <=> (S)-1-Pyrroline-5-carboxylate + H2O (R03314). Non-enzymatic.
4) (S)-1-Pyrroline-5-carboxylate <=> L-Proline. L-Proline + NADP+ <=> (S)-1-Pyrroline-5-carboxylate + NADPH + H+ (R01251, EC 1.5.1.2). Catalysed by pyrroline-5-carboxylate reductase: CSTAT_01950.

## Reaction sequence 2
1) L-Proline => (S)-1-Pyrroline-5-carboxylate. L-Proline + Quinone <=> (S)-1-Pyrroline-5-carboxylate + Hydroquinone (R01253, EC 1.5.5.2). Catalysed by RHH-type transcriptional regulator, proline utilization regulon repressor / proline dehydrogenase / delta 1-pyrroline-5-carboxylate dehydrogenase: CSTAT_11905.
2) (S)-1-Pyrroline-5-carboxylate <=> L-Glutamate 5-semialdehyde. L-Glutamate 5-semialdehyde <=> (S)-1-Pyrroline-5-carboxylate + H2O (R03314). Non-enzymatic.
3) L-Glutamate 5-semialdehyde => L-Glutamate. L-Glutamate 5-semialdehyde + NADP+ + H2O <=> L-Glutamate + NADPH + H+ (R13148, EC 1.2.1.88). Catalysed by RHH-type transcriptional regulator, proline utilization regulon repressor / proline dehydrogenase / delta 1-pyrroline-5-carboxylate dehydrogenase: CSTAT_11905.

## Further reactions
  N4-Acetylaminobutanal => 4-Acetamidobutanoate. N4-Acetylaminobutanal + NAD+ + H2O <=> 4-Acetamidobutanoate + NADH + H+ (R05050, EC 1.2.1.3). Catalysed by aldehyde dehydrogenase (NAD+): CSTAT_02745.
  (S)-1-Pyrroline-5-carboxylate <=> L-Proline. L-Proline + NAD+ <=> (S)-1-Pyrroline-5-carboxylate + NADH + H+ (R01248, EC 1.5.1.2). Catalysed by pyrroline-5-carboxylate reductase: CSTAT_01950.
  4-Guanidinobutanamide => 4-Guanidinobutanoate. 4-Guanidinobutanamide + H2O <=> 4-Guanidinobutanoate + Ammonia (R03180, EC 3.5.1.4). Catalysed by amidase: CSTAT_12285, CSTAT_12355.
  4-Aminobutyraldehyde => 4-Aminobutanoate. 4-Aminobutyraldehyde + NADP+ + H2O <=> 4-Aminobutanoate + NADPH + H+ (R01986, EC 1.2.1.3). Catalysed by aldehyde dehydrogenase (NAD+): CSTAT_02745.
  4-Aminobutyraldehyde => 4-Aminobutanoate. 4-Aminobutyraldehyde + NAD+ + H2O <=> 4-Aminobutanoate + NADH + H+ (R02549, EC 1.2.1.3). Catalysed by aldehyde dehydrogenase (NAD+): CSTAT_02745.
  L-Glutamate 5-semialdehyde => L-Glutamate. L-Glutamate 5-semialdehyde + NAD+ + H2O <=> L-Glutamate + NADH + H+ (R00245, EC 1.2.1.88). Catalysed by RHH-type transcriptional regulator, proline utilization regulon repressor / proline dehydrogenase / delta 1-pyrroline-5-carboxylate dehydrogenase: CSTAT_11905.
  (S)-1-Pyrroline-5-carboxylate => L-Glutamate. (S)-1-Pyrroline-5-carboxylate + NAD+ + 2 H2O <=> L-Glutamate + NADH + H+ (R00707, EC 1.2.1.88). Catalysed by RHH-type transcriptional regulator, proline utilization regulon repressor / proline dehydrogenase / delta 1-pyrroline-5-carboxylate dehydrogenase: CSTAT_11905.
  L-1-Pyrroline-3-hydroxy-5-carboxylate => Hydroxyproline. Hydroxyproline + NAD+ <=> L-1-Pyrroline-3-hydroxy-5-carboxylate + NADH + H+ (R03291, EC 1.5.1.2). Catalysed by pyrroline-5-carboxylate reductase: CSTAT_01950.
  L-1-Pyrroline-3-hydroxy-5-carboxylate => Hydroxyproline. Hydroxyproline + NADP+ <=> L-1-Pyrroline-3-hydroxy-5-carboxylate + NADPH + H+ (R03293, EC 1.5.1.2). Catalysed by pyrroline-5-carboxylate reductase: CSTAT_01950.
  L-4-Hydroxyglutamate semialdehyde => L-erythro-4-Hydroxyglutamate. L-erythro-4-Hydroxyglutamate + NADH + H+ <=> L-4-Hydroxyglutamate semialdehyde + NAD+ + H2O (R05051, EC 1.2.1.88). Catalysed by RHH-type transcriptional regulator, proline utilization regulon repressor / proline dehydrogenase / delta 1-pyrroline-5-carboxylate dehydrogenase: CSTAT_11905.
  L-1-Pyrroline-3-hydroxy-5-carboxylate => L-erythro-4-Hydroxyglutamate. L-1-Pyrroline-3-hydroxy-5-carboxylate + NAD+ + 2 H2O <=> L-erythro-4-Hydroxyglutamate + NADH + H+ (R04444, EC 1.2.1.88). Catalysed by RHH-type transcriptional regulator, proline utilization regulon repressor / proline dehydrogenase / delta 1-pyrroline-5-carboxylate dehydrogenase: CSTAT_11905.
  L-1-Pyrroline-3-hydroxy-5-carboxylate => L-erythro-4-Hydroxyglutamate. L-1-Pyrroline-3-hydroxy-5-carboxylate + NADP+ + 2 H2O <=> L-erythro-4-Hydroxyglutamate + NADPH + H+ (R04445, EC 1.2.1.88). Catalysed by RHH-type transcriptional regulator, proline utilization regulon repressor / proline dehydrogenase / delta 1-pyrroline-5-carboxylate dehydrogenase: CSTAT_11905.

## Other genes on the map
  CSTAT_03630: agmatinase [K25365; EC 3.5.3.7, 3.5.3.10]

## Compounds on the reference map, across all species
Peptide; S-Adenosyl-L-methionine; Pyruvate; L-Glutamate; Glyoxylate; L-Arginine; L-Ornithine; Urea; Putrescine; L-Proline; Agmatine; Sarcosine; p-Coumaroyl-CoA; Creatine; Spermidine; 4-Aminobutanoate; Feruloyl-CoA; 5-Aminopentanoate; N-Carbamoylputrescine; L-Aspartate 4-semialdehyde; Nitric oxide; 4-Aminobutyraldehyde; Guanidinoacetate; Spermine; D-Proline; Creatinine; Homocarnosine; 1,3-Diaminopropane; 4-Guanidinobutanoate; N-Carbamoylsarcosine; 5-Amino-2-oxopentanoic acid; S-Adenosylmethioninamine; Hydroxyproline; L-Glutamate 5-semialdehyde; N-Acetyl-L-glutamate 5-semialdehyde; Nopaline; Phosphocreatine; N-Methylhydantoin; 4-Guanidinobutanal; N-Acetylputrescine; 4-Acetamidobutanoate; 4-Guanidinobutanamide; Phosphoguanidinoacetate; L-Glutamyl 5-phosphate; N2-Succinyl-L-arginine; Norspermidine; N2-Succinyl-L-ornithine; 1-Pyrroline-2-carboxylate; 5-Guanidino-2-oxopentanoate; (S)-1-Pyrroline-5-carboxylate; Octopine; L-1-Pyrroline-3-hydroxy-5-carboxylate; trans-3-Hydroxy-L-proline; N-Succinyl-L-glutamate; N-Succinyl-L-glutamate 5-semialdehyde; N(omega)-Hydroxyarginine; N4-Acetylaminobutanal; L-4-Hydroxyglutamate semialdehyde; L-Arginine phosphate; (4R)-4-Hydroxy-2-oxoglutarate; L-erythro-4-Hydroxyglutamate; Feruloylputrescine; gamma-L-Glutamylputrescine; gamma-Glutamyl-gamma-aminobutyraldehyde; 4-(L-gamma-Glutamylamino)butanoate; Carboxyspermidine; Carboxynorspermidine; p-Coumaroylputrescine; cis-3-Hydroxy-L-proline; N1-(3-Aminopropyl)agmatine; N1-[(S)-3-amino-3-carboxypropyl]agmatine

Name of this pathway: Arginine and proline metabolism - Corynebacterium stationis
KEGG pathway csta00330
Class: Metabolism > Amino acid metabolism

## Modules complete in this genome
  Proline biosynthesis, glutamate => proline (M00015)
  Proline degradation, proline => glutamate (M00970)

## Related pathways
  Citrate cycle (TCA cycle); Arginine biosynthesis; Alanine, aspartate and glutamate metabolism; Glycine, serine and threonine metabolism; Cysteine and methionine metabolism; Lysine degradation; beta-Alanine metabolism; D-Amino acid metabolism; Glutathione metabolism; Glyoxylate and dicarboxylate metabolism; Butanoate metabolism; Pantothenate and CoA biosynthesis
